# Protein modification > phosphorylation > TKL protein kinase superfamily > protein kinase (LRR-XI)

Organism: Marchantia polymorpha
Source: MapMan bin assignment (MapMan store resource 538)

Genes assigned to this bin (5):
mapoly0002s0106 mapoly0006s0308 mapoly0067s0095 mapoly0075s0046 mapoly0096s0005

Identifier: 18.4.1.11
Parent bin: Protein modification > phosphorylation > TKL protein kinase superfamily
